Organism: Pan troglodytes

Receptors in cell-cell communication lists:
1. NRXN1: listed by ConnectomeDB2025; inferred from the human pair; PMID 26776509

Ligand: LRRTM3